Organism: Aquabacterium olei. Proteins placed by automatic annotation (unreviewed entries).

Member: tRNA (guanine(46)-N(7))-methyltransferase (EC 2.1.1.33). Genes: trmB (DEH84_05935, A0A2U8FPT2)
  guanosine(46) in tRNA + S-adenosyl-L-methionine = N(7)-methylguanosine(46) in tRNA + S-adenosyl-L-homocysteine [RHEA:42708]

Pathway: N(7)-methylguanine-tRNA biosynthesis (trna modification) in Aquabacterium olei.
